Pathway: Selenocompound metabolism - Vibrio diabolicus
KEGG pathway vdb00450
Organism: Vibrio diabolicus (Prokaryotes > Bacteria > other Gammaproteobacteria > Vibrio)
The steps and any description are KEGG's general ones. This genome's genes are matched to them by orthology.
Class: Metabolism > Metabolism of other amino acids

[Reactions]
Selenate => Adenylyl selenate. ATP + Selenate <=> Diphosphate + Adenylyl selenate (R04929, EC 2.7.7.4). Catalysed by sulfate adenylyltransferase subunit 1: AL552_09370, AL552_09885; sulfate adenylyltransferase subunit 2: AL552_09380, AL552_09880.
L-Selenocysteine => L-Selenocystathionine. O-Phosphorylhomoserine + L-Selenocysteine <=> L-Selenocystathionine + Orthophosphate (R04944, EC 2.5.1.48). Catalysed by cystathionine gamma-synthase: metB (AL552_22675).
L-Selenocystathionine => Selenohomocysteine. L-Selenocystathionine + H2O <=> Selenohomocysteine + Ammonia + Pyruvate (R04941, EC 4.4.1.13). Catalysed by cysteine-S-conjugate beta-lyase: AL552_14185.
Selenohomocysteine => L-Selenomethionine. Selenohomocysteine + 5-Methyltetrahydropteroyltri-L-glutamate <=> L-Selenomethionine + Tetrahydropteroyltri-L-glutamate (R09365, EC 2.1.1.14). Catalysed by 5-methyltetrahydropteroyltriglutamate--homocysteine methyltransferase: AL552_18540, AL552_18615.
L-Selenomethionine => Selenomethionyl-tRNA(Met). ATP + L-Selenomethionine + tRNA(Met) <=> AMP + Diphosphate + Selenomethionyl-tRNA(Met) (R04773, EC 6.1.1.10). Catalysed by methionyl-tRNA synthetase: metG (AL552_18975).
L-Selenocysteine => L-Selenocystathionine. O-Succinyl-L-homoserine + L-Selenocysteine <=> L-Selenocystathionine + Succinate (R04946, EC 2.5.1.48). Catalysed by cystathionine gamma-synthase: metB.
Selenite => Hydrogen selenide. Hydrogen selenide + 3 NADP+ + 3 H2O <=> Selenite + 3 NADPH + 5 H+ (R03596, EC 1.8.1.9). Catalysed by thioredoxin reductase (NADPH): trxB (AL552_14500).
Methylselenic acid => Methaneselenol. 2 NADPH + 2 H+ + Methylselenic acid <=> 2 NADP+ + 2 H2O + Methaneselenol (R09372, EC 1.8.1.9). Catalysed by thioredoxin reductase (NADPH): trxB.
